Glycine biosynthesis in Salimicrobium halophilum

Class: Amino-acid biosynthesis. Proteins placed by automatic annotation (unreviewed entries).

Sub-pathway: glycine from L-serine
Step 1 of 1: glycine hydroxymethyltransferase (EC 2.1.2.1). Genes: glyA (SAMN04490247_1459, A0A1G8SIE3)
  (6R)-5,10-methylene-5,6,7,8-tetrahydrofolate + glycine + H2O = (6S)-5,6,7,8-tetrahydrofolate + L-serine [RHEA:15481]
